Organism: Sphingomonas lacunae. Proteins placed by automatic annotation (unreviewed entries).

Sub-pathway: L-serine from 3-phospho-D-glycerate
Step 1 of 3: phosphoglycerate dehydrogenase (EC 1.1.1.95). Genes: GV829_06275 (A0A6M4ATQ0)
  (2R)-3-phosphoglycerate + NAD(+) = 3-phosphooxypyruvate + NADH + H(+) [RHEA:12641]
Step 2 of 3: phosphoserine transaminase (EC 2.6.1.52). Genes: GV829_06280 (A0A6M4ASN5)
  O-phospho-L-serine + 2-oxoglutarate = 3-phosphooxypyruvate + L-glutamate [RHEA:14329]
Step 3 of 3: phosphoserine phosphatase (EC 3.1.3.3). Genes: serB (GV829_12690, A0A6M4AYR5)
  O-phospho-D-serine + H2O = D-serine + phosphate [RHEA:24873]
  O-phospho-L-serine + H2O = L-serine + phosphate [RHEA:21208]

Pathway: L-serine biosynthesis (amino-acid biosynthesis) in Sphingomonas lacunae.
